Glyoxylate cycle in Flavobacterium johnsoniae UW101

Class: Carbohydrate metabolism. Proteins placed by automatic annotation (unreviewed entries).

Sub-pathway: (S)-malate from isocitrate
Step 2 of 2: malate synthase (EC 2.3.3.9). Genes: Fjoh_1738 (A5FJ45)
  glyoxylate + acetyl-CoA + H2O = (S)-malate + CoA + H(+) [RHEA:18181]
